Carbohydrate-active enzymes of one genome, by CAZy family (locus or protein name [GenBank protein]).
Glycoside Hydrolases (GH) in 9 proteins; GlycosylTransferases (GT) in 28 proteins; Carbohydrate Esterases (CE) in 1 proteins; Carbohydrate-Binding Modules (CBM) in 3 proteins

GH3 (1): NCTC10025_01433 (NagZ) [VEJ37771.1]
GH23 (2): NCTC10025_00517 [VEJ36881.1]; NCTC10025_01646 (SlT) [VEJ37961.1]
GH23+CBM50+CBM50 (1): NCTC10025_00682 (MltD) [VEJ37043.1]
GH65 (1): NCTC10025_00090 (Mapa_1) [VEJ36473.1]
GH102 (1): NCTC10025_01862 (MltA) [VEJ38164.1]
GH103 (1): NCTC10025_00699 (MltB) [VEJ37060.1]
GH108 (1): NCTC10025_00944 [VEJ37298.1]
GHnc (1): NCTC10025_02142 [VEJ38427.1]
GT2 (8): NCTC10025_01626 (Lgta_2) (fragment) [VEJ37941.1]; NCTC10025_00233 (LgtF) [VEJ36613.1]; NCTC10025_01320 (fragment) [VEJ37660.1]; NCTC10025_00752 (KfoC) (fragment) [VEJ37113.1]; NCTC10025_00751 (fragment) [VEJ37112.1]; NCTC10025_01945 (SacD) [VEJ38239.1]; NCTC10025_01319 (fragment) [VEJ37659.1]; NCTC10025_01625 (Lgta_1) (fragment) [VEJ37940.1]
GT4 (8): NCTC10025_01104 (fragment) [VEJ37450.1]; NCTC10025_02090 (CotsA) [VEJ38375.1]; NCTC10025_01495 (fragment) [VEJ37832.1]; NCTC10025_01743 (MfpsA) [VEJ38053.1]; NCTC10025_01494 [VEJ37831.1]; NCTC10025_00232 (MshA) [VEJ36612.1]; NCTC10025_01105 (PimB) (fragment) [VEJ37451.1]; NCTC10025_01496 (fragment) [VEJ37833.1]
GT9 (2): NCTC10025_00460 (RfaF) [VEJ36824.1]; NCTC10025_01895 (RfaC) [VEJ38196.1]
GT19 (1): NCTC10025_02065 (LpxB) [VEJ38354.1]
GT25 (1): NCTC10025_01624 (Lgtb2) [VEJ37939.1]
GT28 (1): NCTC10025_00127 (MurG) [VEJ36508.1]
GT30 (1): NCTC10025_01874 (WaaA) [VEJ38176.1]
GT51 (2): NCTC10025_00059 (MtgA) [VEJ36442.1]; NCTC10025_01480 (MrcA) [VEJ37817.1]
GT52 (1): NCTC10025_01048 (LsT) [VEJ37401.1]
GT104 (1): NCTC10025_01032 [VEJ37385.1]
GT107+GT107 (1): NCTC10025_01950 (Lipa_3) [VEJ38244.1]
GT119 (1): NCTC10025_00126 (FtsW) [VEJ36507.1]
CE11 (1): NCTC10025_01872 (LpxC) [VEJ38174.1]
CBM50 (1): NCTC10025_01968 [VEJ38262.1]
CBM50+CBM50 (1): NCTC10025_00498 (NlpD) [VEJ36862.1]

Name of this entry: Neisseria meningitidis NCTC10025.